L-cysteine biosynthesis in Nitrosomonas marina

Class: Amino-acid biosynthesis. Proteins placed by automatic annotation (unreviewed entries).

Sub-pathway: L-cysteine from L-serine
Step 2 of 2: cysteine synthase (EC 2.5.1.47). Genes: SAMN05216326_10923 (A0A1I0B1H7)
  O-acetyl-L-serine + hydrogen sulfide = L-cysteine + acetate [RHEA:14829]
